Clusters of the STRING functional association network
Organism: Moritella viscosa

Mixed, incl. Histidine catabolic process, and Ureohydrolase: phnR, aspA, dcuB, MVIS_1495, hutG, MVIS_1810, MVIS_1811, ansA, asnB, MVIS_2352, MVIS_2520, hutC, hutI, hutG-2, hutU, hutH, MVIS_3980, MVIS_3981, pdhR
Mixed, incl. Histidine catabolic process, and Ureohydrolase: aspA, dcuB, MVIS_1495, hutG, MVIS_1810, MVIS_1811, ansA, asnB, MVIS_2520, hutI, hutG-2, hutU, hutH
Histidine metabolism, and Ureohydrolase: MVIS_1495, hutG, hutI, hutG-2, hutU, hutH
Mixed, incl. Asp/Glu racemase, and Glutamine amidotransferase domain: aspA, dcuB, ansA, asnB, MVIS_2520
Mixed, incl. UbiC transcription regulator-associated, and GntR, C-terminal: phnR, MVIS_2352, hutC, MVIS_3980, MVIS_3981, pdhR
Mixed, incl. Phenylalanine metabolism, and Styrene degradation: MVIS_0128, MVIS_0129, hmgA, hpd, dadA, aspC, MVIS_3413, tyrR, MVIS_3536, MVIS_3537, phhA, phhB
Styrene degradation, and Phenylalanine metabolism: MVIS_0128, MVIS_0129, hmgA, hpd, phhA, phhB
Porphyrin and chlorophyll metabolism, and Sulfur metabolism: MVIS_0020, hemB, hemD, hemC, hemN, btuR, glpE, cysQ, cysG, MVIS_0374, MVIS_0375, MVIS_0564, cysJ, cysI, cysH, cysD, cysN, MVIS_0615, cysC, cysQ-2, MVIS_0958, gltX, uspB, hemH, MVIS_2923, MVIS_2924, MVIS_2925, MVIS_3206, cobQ, hemF, MVIS_3511, hemL, btuR-2, MVIS_3622, cobU, cobS, cobT, cobN, cobW, MVIS_3628, cobM, cobJ, cbiG, cobI, cobL, cobH, cobK, cbiD, MVIS_3641, cobB, MVIS_3644, cobD, cobC, hemA, hemE, cysG-2, tauD, cysG-3, dksA-2, hemG
Porphyrin and chlorophyll metabolism, and Cobalamin synthesis protein cobW C-terminal domain: MVIS_0020, hemB, hemD, hemC, hemN, btuR, cysG, MVIS_0374, MVIS_0375, MVIS_0958, gltX, hemH, MVIS_3206, cobQ, hemF, MVIS_3511, hemL, btuR-2, MVIS_3622, cobU, cobS, cobT, cobN, cobW, MVIS_3628, cobM, cobJ, cbiG, cobI, cobL, cobH, cobK, cbiD, MVIS_3641, cobB, MVIS_3644, cobD, cobC, hemA, hemE, cysG-2, cysG-3, dksA-2, hemG
Porphyrin and chlorophyll metabolism: hemB, hemD, hemC, hemN, btuR, cysG, MVIS_0958, gltX, hemH, MVIS_3206, cobQ, hemF, MVIS_3511, hemL, btuR-2, MVIS_3622, cobU, cobS, cobT, cobN, MVIS_3628, cobM, cobJ, cbiG, cobI, cobL, cobH, cobK, cbiD, MVIS_3641, cobB, MVIS_3644, cobD, cobC, hemA, hemE, cysG-2, cysG-3, hemG
Cobalamin metabolic process: btuR, MVIS_3206, cobQ, MVIS_3511, btuR-2, MVIS_3622, cobU, cobS, cobT, cobN, cobM, cobJ, cbiG, cobI, cobL, cobH, cobK, cbiD, MVIS_3641, cobB, cobD, cobC
Cobalamin biosynthesis, and Threonine-phosphate decarboxylase activity: btuR, cobQ, MVIS_3511, btuR-2, MVIS_3622, cobU, cobS, cobT, cobN, cobD, cobC
Cobalamin biosynthesis, and Ligase activity, forming nitrogen-metal bonds: btuR-2, MVIS_3622, cobU, cobS, cobT, cobN
Threonine-phosphate decarboxylase activity, and ABC-type vitamin B12 transporter activity: btuR, cobQ, MVIS_3511, cobD, cobC
Tetrapyrrole methylase, and Cobalamin metabolic process: cobM, cobJ, cbiG, cobI, cobL, cobK, cbiD
Heme biosynthetic process: hemB, hemD, hemC, hemN, cysG, gltX, hemH, hemF, hemL, MVIS_3628, hemA, hemE, cysG-2, cysG-3, hemG
Heme biosynthetic process: hemB, hemD, hemC, cysG, gltX, hemL, MVIS_3628, hemA, cysG-2, cysG-3
Protoporphyrinogen IX metabolic process: hemB, hemD, hemC, hemL, cysG-3
Protoporphyrinogen IX metabolic process: hemN, hemH, hemF, hemE, hemG
Cobalamin synthesis protein cobW C-terminal domain, and DksA, N-terminal domain superfamily: MVIS_0020, MVIS_0374, MVIS_0375, cobW, dksA-2
Sulfur metabolism, and Citrate transporter-like domain: glpE, cysQ, MVIS_0564, cysJ, cysI, cysH, cysD, cysN, MVIS_0615, cysC, cysQ-2, uspB, MVIS_2923, MVIS_2924, MVIS_2925, tauD
Sulfur metabolism: glpE, cysQ, cysJ, cysI, cysH, cysD, cysN, MVIS_0615, cysC, cysQ-2, tauD
Sulfate adenylyltransferase complex (ATP), and 3(2),5-bisphosphate nucleotidase CysQ: cysQ, cysD, cysN, cysC, cysQ-2
Sulfite reductase activity, and Sulfate reduction: glpE, cysJ, cysI, cysH, tauD
Mixed, incl. Thiamine metabolic process, and Biotin biosynthesis: thiC, thiE, thiF, thiS, thiG, thiH, MVIS_0898, MVIS_0899, MVIS_1252, MVIS_1253, moeB, MVIS_1660, MVIS_1661, MVIS_1662, MVIS_1663, thiD, MVIS_1923, bioA, bioB, bioF, bioC, bioD, MVIS_1929, MVIS_1930, MVIS_2000, MVIS_2001, MVIS_2519, bioH
Thiamine metabolic process, and ThiF/MoeB/HesA family: thiC, thiE, thiF, thiS, thiG, thiH, MVIS_1252, MVIS_1253, moeB, MVIS_1660, MVIS_1661, MVIS_1662, MVIS_1663, thiD, MVIS_2000, MVIS_2001
Thiamine biosynthetic process, and ThiF/MoeB/HesA family: thiC, thiE, thiF, thiS, thiG, thiH, MVIS_1252, MVIS_1253, moeB, MVIS_2000, MVIS_2001
Thiamine biosynthetic process: thiC, thiE, thiF, thiS, thiG, thiH
Thiamine metabolic process, and Anion transmembrane transport: MVIS_1660, MVIS_1661, MVIS_1662, MVIS_1663, thiD
Biotin biosynthesis, and Demethylmenaquinone methyltransferase activity: MVIS_0898, MVIS_0899, MVIS_1923, bioA, bioB, bioF, bioC, bioD, MVIS_1929, MVIS_1930, bioH
Biotin biosynthesis: bioA, bioB, bioF, bioC, bioD, bioH
Mixed, incl. Oxidative phosphorylation, and Elp3/MiaA/NifB-like, radical SAM core domain: MVIS_0085, MVIS_0122, MVIS_0234, MVIS_0235, MVIS_0236, MVIS_0485, MVIS_0706, MVIS_0987, MVIS_1151, MVIS_1676, aoxA, MVIS_1836, dgk, MVIS_2092, MVIS_2106, phuW, acpP, ccoN, ccoO, ccoQ, ccoP, MVIS_2248, MVIS_2249, ccoS, MVIS_2251, fnr, uspE, MVIS_2343, MVIS_2344, MVIS_2345, MVIS_2346, MVIS_2672, MVIS_2674, MVIS_2675, MVIS_2676, MVIS_2677, MVIS_2795, MVIS_3427, MVIS_3428, MVIS_3429, MVIS_3430, MVIS_3431, MVIS_3433, MVIS_3434, MVIS_3435, cyoE, MVIS_3614, MVIS_3668, MVIS_4025, MVIS_4045, MVIS_4100, MVIS_4201, petB, MVIS_4203, MVIS_4349, MVIS_4391
Mixed, incl. Oxidative phosphorylation, and Cytochrome c-like domain: MVIS_0085, MVIS_0234, MVIS_0235, MVIS_0236, MVIS_0485, MVIS_0706, MVIS_1151, MVIS_1676, aoxA, MVIS_1836, dgk, MVIS_2092, acpP, ccoN, ccoO, ccoQ, ccoP, MVIS_2248, MVIS_2249, ccoS, MVIS_2251, fnr, uspE, MVIS_2672, MVIS_2674, MVIS_2675, MVIS_2676, MVIS_2677, MVIS_2795, MVIS_3428, MVIS_3429, MVIS_3430, MVIS_3431, MVIS_3433, MVIS_3434, MVIS_3435, cyoE, MVIS_3614, MVIS_3668, MVIS_4025, MVIS_4100, MVIS_4201, petB, MVIS_4203, MVIS_4349, MVIS_4391
Mixed, incl. Oxidoreduction-driven active transmembrane transporter activity, and Copper chaperone PCuAC: MVIS_0234, MVIS_0235, MVIS_0236, MVIS_0485, MVIS_1151, MVIS_1676, aoxA, dgk, MVIS_2092, acpP, MVIS_2672, MVIS_2674, MVIS_2675, MVIS_2676, MVIS_2677, MVIS_2795, MVIS_3428, MVIS_3429, MVIS_3430, MVIS_3431, MVIS_3433, MVIS_3434, MVIS_3435, cyoE, MVIS_3614, MVIS_3668, MVIS_4201, petB, MVIS_4203
Mixed, incl. Oxidoreduction-driven active transmembrane transporter activity, and Respiratory chain complex IV assembly: MVIS_0485, MVIS_1151, MVIS_1676, aoxA, dgk, acpP, MVIS_2674, MVIS_2675, MVIS_2676, MVIS_2677, MVIS_2795, MVIS_3428, MVIS_3429, MVIS_3430, MVIS_3431, MVIS_3433, MVIS_3434, MVIS_3435, cyoE, MVIS_3614, MVIS_3668, MVIS_4201, petB, MVIS_4203
Oxidoreduction-driven active transmembrane transporter activity, and Peptidase M16, N-terminal: MVIS_0485, MVIS_1151, MVIS_1676, aoxA, dgk, acpP, MVIS_2674, MVIS_2675, MVIS_2676, MVIS_2677, MVIS_2795, MVIS_3428, MVIS_3429, MVIS_3431, MVIS_3614, MVIS_3668, MVIS_4201, petB, MVIS_4203
Oxidoreduction-driven active transmembrane transporter activity, and Copper centre Cu(A): MVIS_0485, MVIS_2674, MVIS_2675, MVIS_2676, MVIS_2677, MVIS_3428, MVIS_3429, MVIS_3431, MVIS_4201, petB, MVIS_4203
Cytochrome-c oxidase activity: MVIS_2674, MVIS_2675, MVIS_2676, MVIS_2677, MVIS_3429, MVIS_3431
Mixed, incl. Rieske [2Fe-2S] domain, and Deoxynucleoside kinase activity: MVIS_1151, MVIS_1676, aoxA, dgk, acpP, MVIS_3614, MVIS_3668
Respiratory chain complex IV assembly, and Heme biosynthesis: MVIS_3430, MVIS_3433, MVIS_3434, MVIS_3435, cyoE
